Biotin biosynthesis in Solimonas terrae

Class: Cofactor biosynthesis. Proteins placed by automatic annotation (unreviewed entries).

Sub-pathway: 7,8-diaminononanoate from 8-amino-7-oxononanoate (SAM route)
Step 1 of 1: adenosylmethionine--8-amino-7-oxononanoate transaminase (EC 2.6.1.62). Genes: bioA (G7Y85_07480, A0A6M2BRF7)
  (8S)-8-amino-7-oxononanoate + S-adenosyl-L-methionine = S-adenosyl-4-methylsulfanyl-2-oxobutanoate + (7R,8S)-7,8-diammoniononanoate [RHEA:16861]

Sub-pathway: biotin from 7,8-diaminononanoate
Step 1 of 2: dethiobiotin synthase (EC 6.3.3.3). Genes: bioD (G7Y85_09850, A0A6M2BRV8)
  (7R,8S)-7,8-diammoniononanoate + CO2 + ATP = (4R,5S)-dethiobiotin + ADP + phosphate + 3 H(+) [RHEA:15805]
Step 2 of 2: biotin synthase (EC 2.8.1.6). Genes: bioB (G7Y85_09840, A0A6M2BRF6)
  (4R,5S)-dethiobiotin + (sulfur carrier)-SH + 2 reduced [2Fe-2S]-[ferredoxin] + 2 S-adenosyl-L-methionine = (sulfur carrier)-H + biotin + 2 5'-deoxyadenosine + 2 L-methionine + 2 oxidized [2Fe-2S]-[ferredoxin] [RHEA:22060]

Not placed at a step:
Member: 8-amino-7-oxononanoate synthase (EC 2.3.1.47). Genes: bioF (G7Y85_09845, A0A6M2BSS7)
  6-carboxyhexanoyl-[ACP] + L-alanine + H(+) = (8S)-8-amino-7-oxononanoate + holo-[ACP] + CO2 [RHEA:42288]
